Organism: Calamus simplicifolius
Source: MapMan bin assignment (PLAZA 5.0)

Biosynthesis (20):
CALSI_Maker00000009 CALSI_Maker00000367 CALSI_Maker00005192 CALSI_Maker00006384 CALSI_Maker00006532 CALSI_Maker00016597 CALSI_Maker00023520 CALSI_Maker00024963 CALSI_Maker00027552 CALSI_Maker00027570 CALSI_Maker00031942 CALSI_Maker00033833 CALSI_Maker00034679 CALSI_Maker00038529 CALSI_Maker00042551 CALSI_Maker00043229 CALSI_Maker00043809 CALSI_Maker00044999 CALSI_Maker00045674 CALSI_Maker00048313

Modification (2):
CALSI_Maker00022943, CALSI_Maker00047800

MapMan bin: Cell wall organisation > hemicellulose > arabinogalactan
Identifier: 21.2.5
Parent bin: Cell wall organisation > hemicellulose
Child terms with annotated genes: Cell wall organisation > hemicellulose > arabinogalactan > biosynthesis (20); Cell wall organisation > hemicellulose > arabinogalactan > modification (2)
